Fructose and mannose metabolism - Mameliella alba
KEGG pathway malu00051
Organism: Mameliella alba (Prokaryotes > Bacteria > Alphaproteobacteria > Mameliella)
Projected from a reference pathway through KEGG orthologs, so not all of it need apply to this organism.
Class: Metabolism > Carbohydrate metabolism

## GDP-L-Fuc biosynthesis, GDP-Man => GDP-L-Fuc (module M01016, complete in this genome)
1. GDP-mannose => GDP-4-dehydro-6-deoxy-D-mannose. GDP-mannose <=> GDP-4-dehydro-6-deoxy-D-mannose + H2O (R00888, EC 4.2.1.47). Catalysed by GDPmannose 4,6-dehydratase: gmd (KU6B_04290).
2. GDP-4-dehydro-6-deoxy-D-mannose => GDP-L-fucose. GDP-L-fucose + NADP+ <=> GDP-4-dehydro-6-deoxy-D-mannose + NADPH + H+ (R05692, EC 1.1.1.271). Catalysed by GDP-L-fucose synthase: wcaG_1 (KU6B_04300).

## Further reactions
  D-Mannose 6-phosphate <=> D-Mannose 1-phosphate (R01818, EC 5.4.2.8). Catalysed by phosphomannomutase: noeK (KU6B_53350).
  D-Fructose => D-Fructose 6-phosphate. ATP + D-Fructose <=> ADP + D-Fructose 6-phosphate (R00760, EC 2.7.1.4). Catalysed by fructokinase: KU6B_50300.
  D-Fructose 6-phosphate => D-Fructose 1,6-bisphosphate. ATP + D-Fructose 6-phosphate <=> ADP + D-Fructose 1,6-bisphosphate (R00756, EC 2.7.1.11). Catalysed by 6-phosphofructokinase 2: pfkB (KU6B_00330).
  D-Fructose 1,6-bisphosphate => D-Fructose 6-phosphate. D-Fructose 1,6-bisphosphate + H2O <=> D-Fructose 6-phosphate + Orthophosphate (R00762, EC 3.1.3.11). Catalysed by fructose-1,6-bisphosphatase I: cbbF (KU6B_05380); fructose-1,6-bisphosphatase II / sedoheptulose-1,7-bisphosphatase: KU6B_15390.
  D-Fructose 1,6-bisphosphate <=> D-Glyceraldehyde 3-phosphate. D-Fructose 1,6-bisphosphate <=> Glycerone phosphate + D-Glyceraldehyde 3-phosphate (R01068, EC 4.1.2.13). Catalysed by fructose-bisphosphate aldolase, class I: KU6B_30690; fructose-bisphosphate aldolase, class II: KU6B_05390.
  D-Glyceraldehyde 3-phosphate <=> Glycerone phosphate (R01015, EC 5.3.1.1). Catalysed by triosephosphate isomerase (TIM): cbbJ (KU6B_24410).
  D-Fructose 1-phosphate <=> Glycerone phosphate + D-Glyceraldehyde (R02568, EC 4.1.2.13). Catalysed by fructose-bisphosphate aldolase, class I: KU6B_30690; fructose-bisphosphate aldolase, class II: KU6B_05390.
  D-Mannose => D-Mannose 6-phosphate. Protein N(pi)-phospho-L-histidine + D-Mannose <=> Protein histidine + D-Mannose 6-phosphate (R02630, EC 2.7.1.191). Catalysed by mannose PTS system EIIA component: KU6B_03030.
  2-(alpha-D-Mannosyl)-3-phosphoglycerate => 2-O-(alpha-D-Mannosyl)-D-glycerate. 2-(alpha-D-Mannosyl)-3-phosphoglycerate + H2O <=> 2-O-(alpha-D-Mannosyl)-D-glycerate + Orthophosphate (R05790, EC 3.1.3.70). Catalysed by mannosyl-3-phosphoglycerate phosphatase: KU6B_10170.
  L-Rhamnose <=> L-Rhamnulose (R02437, EC 5.3.1.14). Catalysed by L-rhamnose isomerase: rhaA (KU6B_34120).
  2-Dehydro-3-deoxy-L-rhamnonate => 2,4-Diketo-3-deoxy-L-fuconate. 2-Dehydro-3-deoxy-L-rhamnonate + NAD+ <=> 2,4-Diketo-3-deoxy-L-fuconate + NADH + H+ (R11339, EC 1.1.1.401). Catalysed by 2-dehydro-3-deoxy-L-rhamnonate dehydrogenase (NAD+): KU6B_07020.
  D-Sorbitol <=> D-Fructose. D-Sorbitol + NAD+ <=> D-Fructose + NADH + H+ (R00875, EC 1.1.1.-). Catalysed by galactitol 2-dehydrogenase / sorbitol dehydrogenase: smoS (KU6B_04600).
  alpha-D-Glucose <=> D-Fructose (R00878, EC 5.3.1.5). Catalysed by xylose isomerase: xylA (KU6B_50670).
  D-Allose 6-phosphate <=> D-Allulose 6-phosphate (R09030, EC 5.3.1.6). Catalysed by ribose 5-phosphate isomerase B: KU6B_52570.
  L-Fucose => L-Fucono-1,5-lactone. L-Fucose + NAD+ <=> L-Fucono-1,5-lactone + NADH + H+ (R08926, EC 1.1.1.122). Catalysed by D-threo-aldose 1-dehydrogenase: KU6B_44100.
  L-Fucono-1,5-lactone => L-Fuconate. L-Fucono-1,5-lactone + H2O <=> L-Fuconate (R10689, EC 3.1.1.120). Catalysed by L-fucono-1,5-lactonase: KU6B_26760.
  2-Dehydro-3-deoxy-L-fuconate => 2,4-Diketo-3-deoxy-L-fuconate. 2-Dehydro-3-deoxy-L-fuconate + NAD+ <=> 2,4-Diketo-3-deoxy-L-fuconate + NADH + H+ (R10690, EC 1.1.1.434). Catalysed by 2-dehydro-3-deoxy-L-fuconate 4-dehydrogenase: KU6B_17220, KU6B_46790.
  alpha-L-Fucopyranose <=> beta-L-Fucopyranose (R10764, EC 5.1.3.29). Catalysed by L-fucose mutarotase: KU6B_43800.
  Mannitol <=> D-Fructose. Mannitol + NAD+ <=> D-Fructose + NADH + H+ (R00868, EC 1.1.1.67). Catalysed by mannitol 2-dehydrogenase: mtlK (KU6B_04610).

## Modules complete in this genome
  GDP-L-Fuc biosynthesis, GDP-Man => GDP-L-Fuc (M01016)
